Organism: Lupinus albus
Source: MapMan bin assignment (PLAZA 5.0)

Genes assigned to this bin (1):
- Lalb_Chr23g0265531

MapMan bin: Multi-process regulation > Programmed Cell Death (PCD) system > vacuole-mediated cell death > cysteine protease (XCP)
Identifier: 27.2.4.4
Parent bin: Multi-process regulation > Programmed Cell Death (PCD) system > vacuole-mediated cell death
